Organism: Coccomyxa subellipsoidea C-169
Source: CsubellipsoideaCyc 1.0 (computationally predicted pathway/genome database)

Reactions in order:
1. 2 ATP + L-glutamine + hydrogencarbonate + H2O => L-glutamate + carbamoyl phosphate + 2 ADP + phosphate + 2 H+ (EC 6.3.5.5)
   enzyme: carbamoyl phosphate synthetase, encoded by 55651, 25106, 54860; evidence: computational
2. L-aspartate + carbamoyl phosphate => H+ + N-carbamoyl-L-aspartate + phosphate (EC 2.1.3.2)
   enzyme: aspartate transcarbamylase, encoded by 29636; evidence: computational
3. H+ + N-carbamoyl-L-aspartate => (S)-dihydroorotate + H2O (EC 3.5.2.3)
   enzyme: dihydroorotase, encoded by 13139; evidence: computational
4. an electron-transfer quinone + (S)-dihydroorotate [in] => an electron-transfer quinol + orotate [in] (EC 1.3.5.2)
   enzyme: dihydroorotate dehydrogenase, encoded by 54582; evidence: computational
5. 5-phospho-α-D-ribose 1-diphosphate + orotate => orotidine 5'-phosphate + diphosphate (EC 2.4.2.10)
   enzyme: orotate phosphoribosyltransferase, encoded by 54059; evidence: computational
6. H+ + orotidine 5'-phosphate => CO2 + UMP (EC 4.1.1.23)
   enzyme: orotidine-5'-phosphate decarboxylase, encoded by 54059; evidence: computational
7. ATP + UMP => ADP + UDP (EC 2.7.4.22, 2.7.4.14)
   enzyme: UMP kinase, encoded by 17599, 35669, 17307; evidence: computational
8. UDP + ATP => UTP + ADP (EC 2.7.4.6)
   enzyme: UDP kinase, encoded by 33687; evidence: computational
9. ATP + UTP + L-glutamine + H2O => 2 H+ + ADP + phosphate + CTP + L-glutamate (EC 6.3.4.2)
   enzyme: CTP synthase, encoded by 25157; evidence: computational

Genes (13): 55651, 25106, 54860, 29636, 13139, 54582, 54059, 17599, 35669, 17307, 33687, 25157, 25723

This is the pathway superpathway of pyrimidine ribonucleotides de novo biosynthesis

Identifier: PWY0-162
Synonyms: pyrimidine biosynthesis
Pathway class: Pyrimidine Ribonucleotide De Novo Biosynthesis
Part of: superpathway of pyrimidine deoxyribonucleotides de novo biosynthesis
Sub-pathways: UTP and CTP de novo biosynthesis; UMP biosynthesis I
Linked pathways: L-glutamine -> L-glutamine biosynthesis I; L-aspartate -> L-aspartate biosynthesis; 5-phospho-α-D-ribose 1-diphosphate -> PRPP Biosynthesis
Evidence: computational

Summary:
Supporting evidence for this pathway in Coccomyxa subellipsoidea C-169: This pathway is on the list of Common Viridiplantae Pathways, which includes pathways that are thought to be present in all or most Viridiplantae species including algae. 

Summary from MetaCyc:

General Background

Pyrimidine and purine nucleoside triphosphates are the activated precursors of DNA and RNA. The pyrimidine deoxyribonucleoside triphosphates dCTP and dTTP are incorporated into DNA while the ribonucleoside triphosphates CTP and UTP are incorporated into RNA. In addition, their diphosphates form activated derivatives of other molecules, such as UDP-α-D-glucose, CMP-3-deoxy-β-D-manno-octulosonate and dTDP-α-D-fucopyranose, for use in biosynthesis of polysaccharides, glycoproteins and phospholipids [PMID 9576794, 12369616, 16024685, 16669783].

In addition to de novo biosynthesis, salvage pathways reutilize exogenous free bases and nucleosides and some of the resulting pyrimidine nucleotides can enter the de novo biosynthesis pathways (see pyrimidine ribonucleosides salvage I, pyrimidine nucleobases salvage I and pyrimidine deoxyribonucleosides salvage). The de novo biosynthetic pathways consume relatively large amounts of high energy phosphate and reducing power, and thus organisms prefer to use salvage pathways when possible. However, the de novo biosynthetic pathways are necessary when exogenous precursors are limiting. In order to conserve resources, the de novo pathways are regulated both by allosteric enzymes and at the gene expression level. These essential, evolutionarily conserved biosynthetic and salvage pathways are found in both prokaryotes and eukaryotes.

The pyrimidine nucleotide de novo biosynthetic pathway derives in part from the central metabolic precursors oxaloacetate and D-ribose 5-phosphate. L-aspartate, a precursor of pyrimidine ribonucleotides, is derived from oxaloacetate, which is generated in the TCA cycle.

About This Pathway

The de novo biosynthesis of UMP appears to be one of the most ancient biochemical pathways as it is evolutionary conserved in all species. The pathway converts hydrogencarbonate, L-glutamine, L-aspartate and 5-phospho-α-D-ribose 1-diphosphate (PRPP) to UMP (UMP), a pyrimidine nucleotide that can be subsequently converted to all other pyrimidine nucleotides.

The enzyme UMP kinase catalyzes the phosphorylation of UMP to form UDP. The eukaryotic enzyme also catalyzes the phosphorylation of CMP to CDP, and was thus named UMP/CMP kinase [PMID 15604701].

The penultimate enzyme in this pathway, nucleoside diphosphate kinase (NDK), catalyzes a reaction in which the terminal phosphate of a nucleoside triphosphate is transferred to a nucleoside diphosphate - in this case, the transfer of a phosphate from the purine ATP to the pyrimidine UDP, forming UTP. The enzyme has a broad substrate specificity, and is involved in the biosynthesis of several nucleoside-triphosphates, including formation of CTP from CDP.

Interconversion between thymidine and cytidine nucleotides is possible only at the level of nucleoside triphosphates, by the glutamine (or ammonia)-dependent enzyme CTP synthetase.
